MapMan bin: Phytohormone action > abscisic acid
Species: Pisum sativum
Database: MapMan bin assignment (PLAZA 5.0)
Identifier: 11.1
Parent bin: Phytohormone action
Child terms with annotated genes: Phytohormone action > abscisic acid > biosynthesis (13); Phytohormone action > abscisic acid > perception and signalling (32); Phytohormone action > abscisic acid > conjugation and degradation (4); Phytohormone action > abscisic acid > transport (5)

Phytohormone action > abscisic acid > biosynthesis (13):
Psat2g023520, Psat0s2541g0080, Psat3g205360, Psat1g007680, Psat7g081800, Psat0s1281g0080, Psat2g023560, Psat7g228480, Psat0s2541g0120, Psat1g081400, Psat5g215280, Psat1g001480, Psat2g167360

Phytohormone action > abscisic acid > perception and signalling (32):
- Psat0s1293g0040
- Psat0s2378g0040
- Psat0s4622g0040
- Psat0ss2553g0040
- Psat1g033640
- Psat1g131520
- Psat2g030680
- Psat2g136160
- Psat4g016520
- Psat4g160560
- Psat5g079360
- Psat5g121880
- Psat5g123600
- Psat5g144920
- Psat5g221640
- Psat5g260920
- Psat5g261120
- Psat6g020920
- Psat6g024320
- Psat6g030920
- Psat6g038000
- Psat6g043960
- Psat6g044040
- Psat6g044080
- Psat6g120040
- Psat6g209440
- Psat6g209920
- Psat7g128960
- Psat7g155320
- Psat7g201240
- Psat7g204640
- Psat7g210640

Phytohormone action > abscisic acid > conjugation and degradation (4):
- Psat0s106g0040
- Psat2g145200
- Psat6g135720
- Psat7g124320

Phytohormone action > abscisic acid > transport (5):
- Psat0s2625g0080
- Psat4g053360
- Psat3g152280
- Psat3g152120
- Psat4g131920
